Clusters of the STRING functional association network
Organism: Solanum tuberosum
Each line gives the genes, then the name.

M0ZGE3_SOLTU, M0ZHT2_SOLTU, M0ZKV9_SOLTU, M1A9R3_SOLTU, M1ACP0_SOLTU, M1AUE5_SOLTU, M1AWD2_SOLTU, M1AWT5_SOLTU, M1AWT7_SOLTU, M1BJD0_SOLTU, M1BPK1_SOLTU, M1BPZ9_SOLTU, M1C2E8_SOLTU, M1C8R1_SOLTU, M1CA62_SOLTU, M1CKV2_SOLTU, M1CNN1_SOLTU, M1CZI6_SOLTU, M1D3V0_SOLTU, M1D6D6_SOLTU -> Mixed, incl. BTB/Kelch-associated, and Neprosin activation peptide
M0ZHT2_SOLTU, M0ZKV9_SOLTU, M1A9R3_SOLTU, M1AUE5_SOLTU, M1AWT5_SOLTU, M1AWT7_SOLTU, M1BJD0_SOLTU, M1BPK1_SOLTU, M1BPZ9_SOLTU, M1C2E8_SOLTU, M1C8R1_SOLTU, M1CA62_SOLTU, M1CNN1_SOLTU, M1CZI6_SOLTU, M1D6D6_SOLTU -> Mixed, incl. Galactoside-binding lectin, and BTB/Kelch-associated
M0ZPP1_SOLTU, M1AC79_SOLTU, M1ALV3_SOLTU, M1AN00_SOLTU, M1B6P4_SOLTU, M1BL40_SOLTU, M1C511_SOLTU, M1C861_SOLTU -> Oligosaccharyltransferase complex
M0ZHT2_SOLTU, M1A9R3_SOLTU, M1AUE5_SOLTU, M1AWT5_SOLTU, M1AWT7_SOLTU, M1BJD0_SOLTU, M1BPK1_SOLTU, M1C8R1_SOLTU, M1CA62_SOLTU, M1CZI6_SOLTU -> Mixed, incl. BTB/Kelch-associated, and Neurochondrin
M0ZHT2_SOLTU, M1A9R3_SOLTU, M1AWT5_SOLTU, M1BJD0_SOLTU, M1BPK1_SOLTU -> BTB/Kelch-associated, and Neurochondrin
M1AUE5_SOLTU, M1AWT7_SOLTU, M1C8R1_SOLTU, M1CA62_SOLTU, M1CZI6_SOLTU -> Mixed, incl. BTB And C-terminal Kelch, and Galactoside-binding lectin
M0ZMW4_SOLTU, EXPA7, M1ARP3_SOLTU, M1ARP4_SOLTU, M1CL20_SOLTU, M1CZT3_SOLTU -> Mixed, incl. Arbuscular mycorrhizal association, and Phosphatidylinositol-specific phospholipase C, X domain
M0ZLX2_SOLTU, M0ZPC9_SOLTU, M1A1U5_SOLTU, M1AHN3_SOLTU, B13G_26, M1AYU1_SOLTU, M1BIJ4_SOLTU, M1BJB6_SOLTU, M1BW57_SOLTU, M1C8Z0_SOLTU, M1CDN0_SOLTU, M1CNK5_SOLTU, M1CNK6_SOLTU, M1CNS3_SOLTU, M1CRM8_SOLTU, M1CY78_SOLTU, M1CYM3_SOLTU, M1CZJ5_SOLTU, M1DBH2_SOLTU, ADH2 -> Mixed, incl. Beta-glucuronosyltransferase GlcAT14A/B/C, and External side of plasma membrane
M0ZPC9_SOLTU, M1A1U5_SOLTU, M1AHN3_SOLTU, B13G_26, M1BIJ4_SOLTU, M1C8Z0_SOLTU, M1CNK5_SOLTU, M1CNK6_SOLTU, M1CYM3_SOLTU, M1DBH2_SOLTU -> Beta-glucuronosyltransferase GlcAT14A/B/C, and Casparian strip membrane protein domain
M1A1U5_SOLTU, B13G_26, M1C8Z0_SOLTU, M1CNK5_SOLTU, M1DBH2_SOLTU -> Beta-glucuronosyltransferase GlcAT14A/B/C, and Casparian strip membrane protein domain
M1BW57_SOLTU, M1CNS3_SOLTU, M1CRM8_SOLTU, M1CY78_SOLTU, M1CZJ5_SOLTU -> Mixed, incl. External side of plasma membrane, and beta-1,3-galactosyltransferase activity
M0ZTI7_SOLTU, M0ZZ04_SOLTU, M1BX49_SOLTU, M1CQ23_SOLTU, M1CST5_SOLTU -> Putative RING-H2 finger protein ATL71-like, and Protein localization to cytoskeleton
M0ZGV6_SOLTU, M0ZI40_SOLTU, M0ZIH4_SOLTU, M0ZN90_SOLTU, M0ZP34_SOLTU, M0ZQ02_SOLTU, M1A3T4_SOLTU, M1A5T4_SOLTU, M1ALF0_SOLTU, M1AN68_SOLTU, M1AQB5_SOLTU, M1ARR4_SOLTU, M1AY62_SOLTU, M1AYB2_SOLTU, M1AYS7_SOLTU, M1BA40_SOLTU, M1BKF0_SOLTU, M1C293_SOLTU, M1C394_SOLTU, M1C5L0_SOLTU, M1CT87_SOLTU, M1CX24_SOLTU, M1CX85_SOLTU, M1CXX1_SOLTU, M1D014_SOLTU -> Mixed, incl. Probable E3 ubiquitin-protein ligase XERICO-like, and AKT phosphorylates targets in the cytosol
M0ZGV6_SOLTU, M0ZI40_SOLTU, M0ZIH4_SOLTU, M0ZN90_SOLTU, M0ZP34_SOLTU, M0ZQ02_SOLTU, M1A3T4_SOLTU, M1A5T4_SOLTU, M1ARR4_SOLTU, M1AY62_SOLTU, M1BKF0_SOLTU, M1C293_SOLTU, M1C394_SOLTU, M1CT87_SOLTU, M1CX24_SOLTU, M1D014_SOLTU -> Mixed, incl. Probable E3 ubiquitin-protein ligase XERICO-like, and AKT phosphorylates targets in the cytosol
M0ZGV6_SOLTU, M0ZQ02_SOLTU, M1A3T4_SOLTU, M1A5T4_SOLTU, M1ARR4_SOLTU, M1AY62_SOLTU, M1BKF0_SOLTU, M1C293_SOLTU, M1C394_SOLTU, M1CT87_SOLTU, M1CX24_SOLTU -> Mixed, incl. Probable E3 ubiquitin-protein ligase XERICO-like, and AKT phosphorylates targets in the cytosol
M0ZGV6_SOLTU, M0ZQ02_SOLTU, M1A5T4_SOLTU, M1ARR4_SOLTU, M1CT87_SOLTU -> Probable E3 ubiquitin-protein ligase XERICO-like, and Positive regulation of reactive oxygen species biosynthetic process
M1AQB5_SOLTU, M1AYB2_SOLTU, M1AYS7_SOLTU, M1BA40_SOLTU, M1C5L0_SOLTU, M1CX85_SOLTU -> Mixed, incl. Mitochondrial proton-transporting ATP synthase complex assembly, and Transmembrane protein 214
M0ZJU8_SOLTU, M0ZK47_SOLTU, M0ZU82_SOLTU, M0ZUW9_SOLTU, M1A7P4_SOLTU, M1AD43_SOLTU, M1AG81_SOLTU, M1AJB5_SOLTU, M1ALU7_SOLTU, M1AP20_SOLTU, M1AS31_SOLTU, M1B0A4_SOLTU, M1B1B5_SOLTU, M1B3T9_SOLTU, M1B6Y7_SOLTU, M1BHJ6_SOLTU, M1BJI5_SOLTU, M1BLG6_SOLTU, M1BQ25_SOLTU, M1BSU5_SOLTU, M1BUX1_SOLTU, M1BXS8_SOLTU, M1C3M9_SOLTU, M1C579_SOLTU, M1CAB2_SOLTU, M1CAB3_SOLTU, M1CEL6_SOLTU, M1CHK7_SOLTU, M1CM21_SOLTU, M1CQF7_SOLTU, M1CWS5_SOLTU, M1CXI8_SOLTU, M1CYP8_SOLTU, M1D700_SOLTU, M1DK73_SOLTU -> HS-GAG biosynthesis, and UDP-glucose transmembrane transport
M0ZK47_SOLTU, M0ZUW9_SOLTU, M1A7P4_SOLTU, M1AD43_SOLTU, M1AG81_SOLTU, M1AS31_SOLTU, M1B0A4_SOLTU, M1B3T9_SOLTU, M1B6Y7_SOLTU, M1BLG6_SOLTU, M1BXS8_SOLTU, M1C579_SOLTU, M1CAB2_SOLTU, M1CAB3_SOLTU, M1CHK7_SOLTU, M1CM21_SOLTU, M1CQF7_SOLTU, M1CWS5_SOLTU, M1CXI8_SOLTU, M1D700_SOLTU, M1DK73_SOLTU -> HS-GAG biosynthesis
M0ZK47_SOLTU, M1A7P4_SOLTU, M1AD43_SOLTU, M1AG81_SOLTU, M1B0A4_SOLTU, M1B3T9_SOLTU, M1BLG6_SOLTU, M1C579_SOLTU, M1CAB2_SOLTU, M1CAB3_SOLTU, M1CHK7_SOLTU, M1CM21_SOLTU, M1CQF7_SOLTU, M1CWS5_SOLTU, M1D700_SOLTU, M1DK73_SOLTU -> HS-GAG biosynthesis
M1AD43_SOLTU, M1AG81_SOLTU, M1B0A4_SOLTU, M1BLG6_SOLTU, M1C579_SOLTU, M1CAB2_SOLTU, M1CAB3_SOLTU, M1CM21_SOLTU, M1CWS5_SOLTU, M1DK73_SOLTU -> Glycosyl transferase 64 domain, and HS-GAG biosynthesis
M1AD43_SOLTU, M1BLG6_SOLTU, M1C579_SOLTU, M1CAB3_SOLTU, M1CM21_SOLTU -> Glycosyl transferase 64 domain, and HS-GAG biosynthesis
M0ZJU8_SOLTU, M0ZU82_SOLTU, M1AJB5_SOLTU, M1ALU7_SOLTU, M1AP20_SOLTU, M1B1B5_SOLTU, M1BHJ6_SOLTU, M1BSU5_SOLTU, M1BUX1_SOLTU, M1C3M9_SOLTU, M1CEL6_SOLTU, M1CYP8_SOLTU -> Mixed, incl. UDP-glucose transmembrane transport, and Double-strand break repair involved in meiotic recombination
M0ZJU8_SOLTU, M0ZU82_SOLTU, M1BHJ6_SOLTU, M1C3M9_SOLTU, M1CEL6_SOLTU -> UDP-glucose transmembrane transport, and Protein SODIUM POTASSIUM ROOT DEFECTIVE 1-3/ATX1
M0ZHP4_SOLTU, M0ZQB4_SOLTU, M0ZQC0_SOLTU, M0ZYX9_SOLTU, M0ZZ71_SOLTU, M1A0U5_SOLTU, M1AAC5_SOLTU, M1AE94_SOLTU, M1AFG7_SOLTU, M1AMU3_SOLTU, M1AMU4_SOLTU, M1AMU5_SOLTU, M1AN84_SOLTU, M1AXL5_SOLTU, M1AZP3_SOLTU, M1AZP4_SOLTU, M1B8L6_SOLTU, M1BGQ0_SOLTU, M1BM92_SOLTU, M1CIT3_SOLTU, M1CIT6_SOLTU, M1CPM8_SOLTU, M1CPM9_SOLTU, M1CQQ8_SOLTU, M1CSJ4_SOLTU, M1D1C2_SOLTU, M1D6R9_SOLTU, M1DSZ1_SOLTU -> Exostosin family, and PMR5 N terminal Domain
M0ZQB4_SOLTU, M0ZYX9_SOLTU, M0ZZ71_SOLTU, M1A0U5_SOLTU, M1AE94_SOLTU, M1AFG7_SOLTU, M1AMU3_SOLTU, M1AMU4_SOLTU, M1AMU5_SOLTU, M1AN84_SOLTU, M1AXL5_SOLTU, M1AZP3_SOLTU, M1AZP4_SOLTU, M1BM92_SOLTU, M1CIT3_SOLTU, M1CIT6_SOLTU, M1CPM8_SOLTU, M1CPM9_SOLTU, M1CQQ8_SOLTU, M1D1C2_SOLTU -> Exostosin family, and PMR5 N terminal Domain
M0ZQB4_SOLTU, M0ZZ71_SOLTU, M1A0U5_SOLTU, M1AMU4_SOLTU, M1AMU5_SOLTU, M1AXL5_SOLTU, M1AZP3_SOLTU, M1AZP4_SOLTU, M1BM92_SOLTU, M1CIT3_SOLTU, M1CQQ8_SOLTU -> Exostosin family, and PMR5 N terminal Domain
M0ZZ71_SOLTU, M1A0U5_SOLTU, M1AMU4_SOLTU, M1AMU5_SOLTU, M1AXL5_SOLTU, M1CQQ8_SOLTU -> Exostosin family, and PMR5 N terminal Domain
M0ZYX9_SOLTU, M1AE94_SOLTU, M1CIT6_SOLTU, M1CPM8_SOLTU, M1CPM9_SOLTU -> Protein EXORDIUM-like, and Exostosin family
M0ZHP4_SOLTU, M0ZQC0_SOLTU, M1B8L6_SOLTU, M1BGQ0_SOLTU, M1CSJ4_SOLTU -> Exostosin family, and PMR5 N terminal Domain
M0ZI51_SOLTU, M0ZMR7_SOLTU, M0ZR79_SOLTU, M0ZUW0_SOLTU, M1A4U2_SOLTU, M1A607_SOLTU, M1A7B1_SOLTU, M1ACI9_SOLTU, M1AFW6_SOLTU, EXPA3, M1ALG7_SOLTU, M1AM41_SOLTU, M1ARX8_SOLTU, M1AT65_SOLTU, M1ATR6_SOLTU, AAP2, M1AWR2_SOLTU, M1B0K3_SOLTU, M1B2I5_SOLTU, M1B3I4_SOLTU, M1B3I6_SOLTU, M1B452_SOLTU, M1B5N7_SOLTU, M1B828_SOLTU, M1B9G6_SOLTU, M1BAD4_SOLTU, M1BED5_SOLTU, M1BGW5_SOLTU, M1BI60_SOLTU, M1BM77_SOLTU, M1BMI1_SOLTU, M1BSZ6_SOLTU, M1C0T9_SOLTU, M1C0U1_SOLTU, M1C2Y3_SOLTU, M1C4B6_SOLTU, M1C4L5_SOLTU, M1CAP8_SOLTU, M1CDS5_SOLTU, M1CL73_SOLTU, M1CLD7_SOLTU, M1CLD9_SOLTU, M1CLI9_SOLTU, M1CLJ0_SOLTU, M1CLJ2_SOLTU, M1CR80_SOLTU, M1CWG5_SOLTU, M1D3Y1_SOLTU, M1D441_SOLTU, M1D6H9_SOLTU, M1D7L6_SOLTU -> Amino acid transporter, transmembrane domain, and Metal-nicotianamine transporter YSL-like
M0ZI51_SOLTU, M0ZMR7_SOLTU, M0ZR79_SOLTU, M0ZUW0_SOLTU, M1A4U2_SOLTU, M1A607_SOLTU, M1A7B1_SOLTU, M1ACI9_SOLTU, M1AFW6_SOLTU, EXPA3, M1ALG7_SOLTU, M1AM41_SOLTU, M1ARX8_SOLTU, M1AT65_SOLTU, M1ATR6_SOLTU, AAP2, M1AWR2_SOLTU, M1B0K3_SOLTU, M1B2I5_SOLTU, M1B3I4_SOLTU, M1B5N7_SOLTU, M1B828_SOLTU, M1BAD4_SOLTU, M1BED5_SOLTU, M1BGW5_SOLTU, M1BI60_SOLTU, M1BM77_SOLTU, M1BMI1_SOLTU, M1BSZ6_SOLTU, M1C0T9_SOLTU, M1C0U1_SOLTU, M1C2Y3_SOLTU, M1C4B6_SOLTU, M1C4L5_SOLTU, M1CAP8_SOLTU, M1CDS5_SOLTU, M1CL73_SOLTU, M1CLI9_SOLTU, M1CLJ0_SOLTU, M1CLJ2_SOLTU, M1CR80_SOLTU, M1CWG5_SOLTU, M1D3Y1_SOLTU, M1D441_SOLTU, M1D7L6_SOLTU -> Metal-nicotianamine transporter YSL-like, and Amino acid transporter, transmembrane domain
M0ZI51_SOLTU, M0ZR79_SOLTU, M0ZUW0_SOLTU, M1A607_SOLTU, M1ALG7_SOLTU, M1AT65_SOLTU, M1ATR6_SOLTU, AAP2, M1B0K3_SOLTU, M1B2I5_SOLTU, M1B3I4_SOLTU, M1B5N7_SOLTU, M1BAD4_SOLTU, M1BED5_SOLTU, M1BI60_SOLTU, M1BMI1_SOLTU, M1BSZ6_SOLTU, M1C0T9_SOLTU, M1C0U1_SOLTU, M1C2Y3_SOLTU, M1C4B6_SOLTU, M1CDS5_SOLTU, M1CL73_SOLTU, M1CLI9_SOLTU, M1CLJ0_SOLTU, M1CLJ2_SOLTU, M1CR80_SOLTU, M1D3Y1_SOLTU -> Metal-nicotianamine transporter YSL-like, and Transmembrane amino acid transporter protein
M0ZI51_SOLTU, M0ZUW0_SOLTU, M1A607_SOLTU, M1ALG7_SOLTU, M1AT65_SOLTU, M1ATR6_SOLTU, M1B0K3_SOLTU, M1B5N7_SOLTU, M1BAD4_SOLTU, M1BED5_SOLTU, M1BI60_SOLTU, M1BMI1_SOLTU, M1BSZ6_SOLTU, M1C0T9_SOLTU, M1C0U1_SOLTU, M1C4B6_SOLTU, M1CL73_SOLTU, M1CLJ2_SOLTU, M1CR80_SOLTU, M1D3Y1_SOLTU -> Mixed, incl. Metal-nicotianamine transporter YSL-like, and Allantoin transport
M0ZI51_SOLTU, M1A607_SOLTU, M1ALG7_SOLTU, M1ATR6_SOLTU, M1B0K3_SOLTU, M1B5N7_SOLTU, M1BED5_SOLTU, M1BI60_SOLTU, M1BSZ6_SOLTU, M1C0T9_SOLTU, M1C4B6_SOLTU, M1CL73_SOLTU, M1CLJ2_SOLTU, M1CR80_SOLTU -> Mixed, incl. Metal-nicotianamine transporter YSL-like, and Allantoin transport
M1ALG7_SOLTU, M1ATR6_SOLTU, M1B0K3_SOLTU, M1BED5_SOLTU, M1BI60_SOLTU, M1CR80_SOLTU -> Mixed, incl. Allantoin transport, and Tryptophan transport
M1A607_SOLTU, M1B5N7_SOLTU, M1BSZ6_SOLTU, M1C0T9_SOLTU, M1C4B6_SOLTU, M1CLJ2_SOLTU -> Metal-nicotianamine transporter YSL-like, and Arylformamidase activity
M0ZMR7_SOLTU, M1A4U2_SOLTU, M1A7B1_SOLTU, M1ACI9_SOLTU, M1AFW6_SOLTU, EXPA3, M1AM41_SOLTU, M1ARX8_SOLTU, M1AWR2_SOLTU, M1B828_SOLTU, M1BGW5_SOLTU, M1BM77_SOLTU, M1C4L5_SOLTU, M1CAP8_SOLTU, M1CWG5_SOLTU, M1D441_SOLTU, M1D7L6_SOLTU -> Mixed, incl. Amino acid transporter, transmembrane domain, and Basal part of cell
M1A4U2_SOLTU, M1AFW6_SOLTU, M1ARX8_SOLTU, M1BM77_SOLTU, M1C4L5_SOLTU, M1D7L6_SOLTU -> Mixed, incl. Basal part of cell, and Chitinase Cts1-like
M0ZMR7_SOLTU, M1AM41_SOLTU, M1AWR2_SOLTU, M1B828_SOLTU, M1BGW5_SOLTU -> Amino acid transporter, transmembrane domain
